# ABC transporters - Ancylobacter sp. TS-1
KEGG pathway anc02010
Organism: Ancylobacter sp. TS-1 (Prokaryotes > Bacteria > Alphaproteobacteria > Ancylobacter)
Genes are placed on KEGG's reference pathway by orthology. The organism may not use every step.
Class: Environmental Information Processing > Membrane transport

Interactions and regulation (reference wiring, genes placed by orthology)
  Key: -> activation, -| inhibition, => induced expression, =| repressed expression, --- binding, -+- dissociation, ..> indirect effect, -/- lost interaction, ... state change.
  Sulfate/Thiosulfate is linked to the complex of cysA + cysW + cysT + GBB76_13485 [cysP] (relation type not given)
  Orthophosphate is linked to the complex of pstB + pstA + pstC + pstS (relation type not given)
  Orthophosphoric monoester is linked to the complex of phnC/GBB76_01100 [phnC] + phnE + phnD/GBB76_01095 [phnD] (relation type not given)
  Alkanesulfonate is linked to the complex of GBB76_10925 [ssuB] + GBB76_10930 [ssuC] + GBB76_10935 [ssuA] (relation type not given)
  4-Amino-5-hydroxymethyl-2-methylpyrimidine/N-Formyl-4-amino-5-aminomethyl-2-methylpyrimidine is linked to the complex of GBB76_00230 [thiX] + GBB76_00215 [thiY] (relation type not given)
  Spermidine/Putrescine is linked to the complex of potA group (potA, GBB76_11645 [potA], GBB76_07955 [potA], GBB76_02670 [potA], GBB76_12610 [potA], GBB76_14170 [potA]) + GBB76_11640 [potB] group (GBB76_11640 [potB], GBB76_02665 [potB], GBB76_12600 [potB], GBB76_14165 [potB], GBB76_11775 [potB]) + GBB76_11780 [potC] group (GBB76_11780 [potC], GBB76_12680 [potC], GBB76_11635 [potC], GBB76_02660 [potC], GBB76_12605 [potC], GBB76_14160 [potC]) + GBB76_02675 [potD] group (GBB76_02675 [potD], GBB76_12670 [potD], GBB76_14175 [potD], GBB76_12595 [potD], GBB76_11765 [potD]) (relation type not given)
  Fe3+ is linked to the complex of GBB76_05010 [afuC] + GBB76_00105 [afuB] + GBB76_00100 [afuA] (relation type not given)
  Molybdate is linked to the complex of modC + modB + modA/GBB76_05735 [modA] (relation type not given)
  L-Amino acid is linked to the complex of GBB76_02555 [aapP] + GBB76_02550 [aapM] + GBB76_02545 [aapQ] + GBB76_07410 [aapJ]/GBB76_02540 [aapJ] (relation type not given)
  Lipoprotein is linked to the complex of GBB76_04810 [lolD] + GBB76_04815 [lolC_E_F] (relation type not given)
  Putrescine is linked to the complex of GBB76_16575 [potI] + potA + GBB76_01430 [potF] + GBB76_16580 [potH] (relation type not given)
  L-Arginine/L-Ornithine is linked to the complex of GBB76_18480 [aotP] + GBB76_18490 [aotQ] + GBB76_18485 [aotM] + GBB76_18495 [aotJ] (relation type not given)
  Lipopolysaccharide is linked to the complex of lptB + lptG + lptF (relation type not given)
  Heme is linked to the complex of ccmA + ccmB + GBB76_08415 [ccmC] (relation type not given)
  Maltose/Maltodextrin is linked to ugpC/GBB76_14370 [msmX]/GBB76_14375 [msmX] (relation type not given)
  Betaine/Choline/L-Proline is linked to the complex of choV group (choV, GBB76_01070 [proV], GBB76_05585 [proV], GBB76_10190 [proV]) + choW group (choW, GBB76_01065 [proW], GBB76_05590 [proW], GBB76_10195 [proW]) + choX group (choX, GBB76_01075 [proX], GBB76_05595 [proX], GBB76_10185 [proX]) (relation type not given)
  Galactose oligosaccharide/Cyclomaltodextrin/Maltodextrin is linked to ugpC/GBB76_14370 [msmX]/GBB76_14375 [msmX] (relation type not given)
  Hydroxyproline is linked to the complex of GBB76_15740 [lhpP] + GBB76_15735 [lhpM] + GBB76_15725 [lhpO] + GBB76_15730 [lhpN] (relation type not given)
  L-Valine/L-Leucine/L-Isoleucine is linked to the complex of GBB76_05560 [livF]/GBB76_10245 [livF]/GBB76_16290 [livF] + GBB76_16295 [livG]/GBB76_05555 [livG]/GBB76_10250 [livG] + livM/GBB76_10255 [livM] + GBB76_16300 [livH] group (GBB76_16300 [livH], GBB76_05545 [livH], GBB76_10260 [livH], GBB76_03670 [livH]) + GBB76_11910 [livK] group (GBB76_11910 [livK], GBB76_16305 [livK], GBB76_05570 [livK], GBB76_09800 [livK], GBB76_10265 [livK]) (relation type not given)
  Melibiose/Raffinose/Isomaltotriose is linked to ugpC/GBB76_14370 [msmX]/GBB76_14375 [msmX] (relation type not given)
  Mannitol/D-Sorbitol is linked to ugpC/GBB76_14370 [msmX]/GBB76_14375 [msmX] (relation type not given)
  Urea is linked to the complex of urtE/GBB76_14200 [urtE]/GBB76_11940 [urtE] + urtD/GBB76_14205 [urtD] + urtC/GBB76_14210 [urtC]/GBB76_11935 [urtC] + urtB/GBB76_11930 [urtB]/GBB76_14215 [urtB] + urtA group (urtA, GBB76_14530 [urtA], GBB76_11925 [urtA], GBB76_14220 [urtA]) (relation type not given)
  Sucrose/Maltose/alpha,alpha-Trehalose is linked to ugpC/GBB76_14370 [msmX]/GBB76_14375 [msmX] (relation type not given)
  Dipeptide/Heme/5-Aminolevulinate is linked to the complex of GBB76_00865 [dppF] + GBB76_00870 [dppD] + GBB76_00875 [dppC] + GBB76_00880 [dppB] + GBB76_00885 [dppA] (relation type not given)
  Cellobiose is linked to ugpC/GBB76_14370 [msmX]/GBB76_14375 [msmX] (relation type not given)
  alpha-1,5-L-Arabinobiose/alpha-1,5-L-Arabinotriose/alpha-1,5-L-Arabinotetraose is linked to ugpC/GBB76_14370 [msmX]/GBB76_14375 [msmX] (relation type not given)
  Chitobiose is linked to ugpC/GBB76_14370 [msmX]/GBB76_14375 [msmX] (relation type not given)
  Phospholipid is linked to the complex of GBB76_05410 [mlaF] + GBB76_05415 [mlaE] + GBB76_05405 [mlaD] (relation type not given)
  D-Glucose/D-Mannose is linked to ugpC/GBB76_14370 [msmX]/GBB76_14375 [msmX] (relation type not given)
  Adenosine/Inosine/Uridine is linked to the complex of GBB76_06405 [bmpA]/GBB76_04000 [bmpA] + GBB76_06390 [nupC]/GBB76_03995 [nupC] + GBB76_06400 [nupA]/GBB76_03985 [nupA] + GBB76_06395 [nupB]/GBB76_03990 [nupB] (relation type not given)
  D-Xylose is linked to the complex of GBB76_07445 [xylG] + GBB76_07440 [xylH] + xylF (relation type not given)
  AI-2/D-Ribose/D-Xylose is linked to the complex of GBB76_14460 [rbsA]/GBB76_15945 [rbsA] + GBB76_15940 [rbsC]/GBB76_14455 [rbsC] + GBB76_15950 [rbsB]/GBB76_14450 [rbsB] (relation type not given)
  Cobalt ion is linked to the complex of cbiQ + cbiM + GBB76_11725 [cbiO] (relation type not given)
  Nickel is linked to the complex of cbiQ + cbiM + GBB76_11725 [cbiO] + GBB76_11705 [cbiK] (relation type not given)
  Biotin is linked to the complex of GBB76_17845 [bioN] + GBB76_17840 [bioM] + GBB76_17850 [bioY] (relation type not given)
  Biotin is linked to GBB76_17850 [bioY] (relation type not given)
  Glycerol is linked to the complex of GBB76_14340 [glpS] + GBB76_14325 [glpQ] + GBB76_14330 [glpP] + GBB76_14315 [glpV] + GBB76_14335 [glpT] (relation type not given)

Genes
  GBB76_13485: sulfate ABC transporter substrate-binding protein [K02048]
  GBB76_10510: sulfate ABC transporter substrate-binding protein [K23163]
  cysT (GBB76_10515): sulfate ABC transporter permease subunit CysT [K02046]
  cysT (GBB76_13490): sulfate ABC transporter permease subunit CysT [K02046]
  cysW (GBB76_10520): sulfate ABC transporter permease subunit CysW [K02047]
  cysW (GBB76_13495): sulfate ABC transporter permease subunit CysW [K02047]
  cysA (GBB76_07640): sulfate ABC transporter ATP-binding protein [K02045; EC 7.3.2.3]
  GBB76_10935: PhnD/SsuA/transferrin family substrate-binding protein [K15553]
  GBB76_10930: ABC transporter permease subunit [K15554]
  GBB76_10925: ATP-binding cassette domain-containing protein [K15555; EC 7.6.2.14]
  GBB76_00215: ABC transporter ATP-binding protein [K15598]
  GBB76_00230: ABC transporter permease subunit [K15599]
  modA (GBB76_07485): molybdate ABC transporter substrate-binding protein [K02020]
  GBB76_05735: ABC transporter substrate-binding protein [K02020]
  modB (GBB76_07480): molybdate ABC transporter permease subunit [K02018]
  modC (GBB76_07475): molybdenum ABC transporter ATP-binding protein [K02017; EC 7.3.2.5]
  GBB76_00100: extracellular solute-binding protein [K02012]
  GBB76_00105: ABC transporter permease subunit [K02011]
  GBB76_05010: ATP-binding cassette domain-containing protein [K02010; EC 7.2.2.7]
  GBB76_02675: extracellular solute-binding protein [K11069]
  GBB76_12670: extracellular solute-binding protein [K11069]
  GBB76_14175: extracellular solute-binding protein [K11069]
  GBB76_12595: extracellular solute-binding protein [K11069]
  GBB76_11765: extracellular solute-binding protein [K11069]
  GBB76_11780: ABC transporter permease subunit [K11070]
  GBB76_12680: ABC transporter permease subunit [K11070]
  GBB76_11635: ABC transporter permease subunit [K11070]
  GBB76_02660: ABC transporter permease subunit [K11070]
  GBB76_12605: ABC transporter permease subunit [K11070]
  GBB76_14160: ABC transporter permease subunit [K11070]
  GBB76_11640: ABC transporter permease subunit [K11071]
  GBB76_02665: ABC transporter permease subunit [K11071]
  GBB76_12600: ABC transporter permease subunit [K11071]
  GBB76_14165: ABC transporter permease subunit [K11071]
  GBB76_11775: ABC transporter permease subunit [K11071]
  GBB76_11645: ATP-binding cassette domain-containing protein [K11072; EC 7.6.2.11]
  GBB76_07955: ATP-binding cassette domain-containing protein [K11072; EC 7.6.2.11]
  GBB76_02670: ATP-binding cassette domain-containing protein [K11072; EC 7.6.2.11]
  GBB76_12610: ATP-binding cassette domain-containing protein [K11072; EC 7.6.2.11]
  potA (GBB76_12675): polyamine ABC transporter ATP-binding protein [K11072; EC 7.6.2.11]
  GBB76_14170: ATP-binding cassette domain-containing protein [K11072; EC 7.6.2.11]
  GBB76_01430: extracellular solute-binding protein [K11073]
  GBB76_16575: ABC transporter permease subunit [K11074]
  GBB76_16580: ABC transporter permease subunit [K11075]
  potA (GBB76_16585): polyamine ABC transporter ATP-binding protein [K11076; EC 7.6.2.16]
  choX (GBB76_11750): choline ABC transporter substrate-binding protein [K02002]
  GBB76_01075: ABC transporter [K02002]
  GBB76_05595: glycine/betaine ABC transporter substrate-binding protein [K02002]
  choX (GBB76_17425): choline ABC transporter substrate-binding protein [K02002]
  choX (GBB76_09080): choline ABC transporter substrate-binding protein [K02002]
  GBB76_10185: ABC transporter [K02002]
  GBB76_01065: ABC transporter permease subunit [K02001]
  GBB76_05590: ABC transporter permease subunit [K02001]
  choW (GBB76_09085): choline ABC transporter permease subunit [K02001]
  GBB76_10195: ABC transporter permease subunit [K02001]
  GBB76_01070: ATP-binding cassette domain-containing protein [K02000; EC 7.6.2.9]
  GBB76_05585: betaine/proline/choline family ABC transporter ATP-binding protein [K02000; EC 7.6.2.9]
  choV (GBB76_09090): choline ABC transporter ATP-binding protein [K02000; EC 7.6.2.9]
  GBB76_10190: ATP-binding cassette domain-containing protein [K02000; EC 7.6.2.9]
  ugpC (GBB76_18155): sn-glycerol-3-phosphate ABC transporter ATP-binding protein UgpC [K10112; EC 7.5.2.-]
  ugpC (GBB76_18190): sn-glycerol-3-phosphate ABC transporter ATP-binding protein UgpC [K10112; EC 7.5.2.-]
  GBB76_14370: ATP-binding cassette domain-containing protein [K10112; EC 7.5.2.-]
  GBB76_14375: ATP-binding cassette domain-containing protein [K10112; EC 7.5.2.-]
  GBB76_05405: MCE family protein [K02067]
  GBB76_05415: ABC transporter permease [K02066]
  GBB76_05410: ATP-binding cassette domain-containing protein [K02065]
  GBB76_06405: BMP family ABC transporter substrate-binding protein [K07335]
  GBB76_04000: BMP family ABC transporter substrate-binding protein [K07335]
  GBB76_06395: ABC transporter permease [K23535]
  GBB76_03990: ABC transporter permease [K23535]
  GBB76_06390: ABC transporter permease [K23536]
  GBB76_03995: ABC transporter permease [K23536]
  GBB76_06400: ATP-binding cassette domain-containing protein [K23537]
  GBB76_03985: ATP-binding cassette domain-containing protein [K23537]
  GBB76_15950: substrate-binding domain-containing protein [K10439]
  GBB76_14450: substrate-binding domain-containing protein [K10439]
  GBB76_15940: ABC transporter permease [K10440]
  GBB76_14455: ABC transporter permease [K10440]
  GBB76_14460: ATP-binding cassette domain-containing protein [K10441; EC 7.5.2.7]
  GBB76_15945: ATP-binding cassette domain-containing protein [K10441; EC 7.5.2.7]
  xylF (GBB76_07435): D-xylose ABC transporter substrate-binding protein [K10543]
  GBB76_07440: sugar ABC transporter permease [K10544]
  GBB76_07445: ATP-binding cassette domain-containing protein [K10545; EC 7.5.2.10]
  GBB76_14315: carbohydrate ABC transporter substrate-binding protein [K17321]
  GBB76_14330: ABC transporter permease subunit [K17322]
  GBB76_14325: ABC transporter permease subunit [K17323]
  GBB76_14340: ATP-binding cassette domain-containing protein [K17324]
  GBB76_14335: ATP-binding cassette domain-containing protein [K17325]
  pstS (GBB76_17040): phosphate ABC transporter substrate-binding protein PstS family protein [K02040]
  pstS (GBB76_17045): phosphate ABC transporter substrate-binding protein PstS [K02040]
  pstS (GBB76_17390): phosphate ABC transporter substrate-binding protein PstS [K02040]
  pstS (GBB76_14010): phosphate ABC transporter substrate-binding protein PstS [K02040]
  pstC (GBB76_17035): phosphate ABC transporter permease subunit PstC [K02037]
  pstC (GBB76_14015): phosphate ABC transporter permease subunit PstC [K02037]
  pstA (GBB76_17030): phosphate ABC transporter permease PstA [K02038]
  pstA (GBB76_14020): phosphate ABC transporter permease PstA [K02038]
  pstB (GBB76_17025): phosphate ABC transporter ATP-binding protein [K02036; EC 7.3.2.1]
  pstB (GBB76_09280): phosphate ABC transporter ATP-binding protein [K02036; EC 7.3.2.1]
  pstB (GBB76_14025): phosphate ABC transporter ATP-binding protein PstB [K02036; EC 7.3.2.1]
  phnD (GBB76_00195): phosphonate ABC transporter substrate-binding protein [K02044]
  GBB76_01095: PhnD/SsuA/transferrin family substrate-binding protein [K02044]
  phnD (GBB76_17055): phosphate/phosphite/phosphonate ABC transporter substrate-binding protein [K02044]
  phnE (GBB76_00200): phosphonate ABC transporter, permease protein PhnE [K02042]
  phnE (GBB76_01105): phosphonate ABC transporter, permease protein PhnE [K02042]
  phnE (GBB76_17065): phosphonate ABC transporter, permease protein PhnE [K02042]
  phnE (GBB76_17070): phosphonate ABC transporter, permease protein PhnE [K02042]
  phnC (GBB76_00190): phosphonate ABC transporter ATP-binding protein [K02041; EC 7.3.2.2]
  GBB76_01100: ATP-binding cassette domain-containing protein [K02041; EC 7.3.2.2]
  phnC (GBB76_17060): phosphonate ABC transporter ATP-binding protein [K02041; EC 7.3.2.2]
  GBB76_07410: transporter substrate-binding domain-containing protein [K09969]
  GBB76_02540: transporter substrate-binding domain-containing protein [K09969]
  GBB76_02545: ABC transporter permease subunit [K09970]
  GBB76_02550: ABC transporter permease subunit [K09971]
  GBB76_02555: ATP-binding cassette domain-containing protein [K09972; EC 7.4.2.1]
  GBB76_18495: transporter substrate-binding domain-containing protein [K10022]
  GBB76_18485: ABC transporter permease subunit [K10023]
  GBB76_18490: ABC transporter permease subunit [K10024]
  GBB76_18480: ATP-binding cassette domain-containing protein [K10025; EC 7.4.2.1]
  GBB76_15740: transporter substrate-binding domain-containing protein [K23061]
  GBB76_15735: ABC transporter permease subunit [K23062]
  GBB76_15730: ABC transporter permease subunit [K23063]
  GBB76_15725: ATP-binding cassette domain-containing protein [K23064; EC 7.4.2.1]
  GBB76_11910: transporter substrate-binding protein [K01999]
  GBB76_16305: ABC transporter substrate-binding protein [K01999]
  GBB76_05570: ABC transporter substrate-binding protein [K01999]
  GBB76_09800: transporter substrate-binding protein [K01999]
  GBB76_10265: ABC transporter substrate-binding protein [K01999]
  GBB76_16300: ABC transporter permease [K01997]
  GBB76_05545: branched-chain amino acid ABC transporter permease [K01997]
  GBB76_10260: branched-chain amino acid ABC transporter permease [K01997]
  GBB76_03670: branched-chain amino acid ABC transporter permease [K01997]
  livM (GBB76_05550): high-affinity branched-chain amino acid ABC transporter permease LivM [K01998]
  GBB76_10255: branched-chain amino acid ABC transporter permease [K01998]
  GBB76_16295: ATP-binding cassette domain-containing protein [K01995]
  GBB76_05555: ATP-binding cassette domain-containing protein [K01995]
  GBB76_10250: ATP-binding cassette domain-containing protein [K01995]
  GBB76_05560: ATP-binding cassette domain-containing protein [K01996]
  GBB76_10245: ATP-binding cassette domain-containing protein [K01996]
  GBB76_16290: ATP-binding cassette domain-containing protein [K01996]
  urtA (GBB76_02470): urea ABC transporter substrate-binding protein [K11959]
  urtA (GBB76_06855): urea ABC transporter substrate-binding protein [K11959]
  urtA (GBB76_10090): urea ABC transporter substrate-binding protein [K11959]
  GBB76_14530: transporter substrate-binding protein [K11959]
  GBB76_11925: ABC transporter substrate-binding protein [K11959]
  GBB76_14220: urea ABC transporter substrate-binding protein [K11959]
  urtB (GBB76_02475): urea ABC transporter permease subunit UrtB [K11960]
  urtB (GBB76_06860): urea ABC transporter permease subunit UrtB [K11960]
  urtB (GBB76_14535): urea ABC transporter permease subunit UrtB [K11960]
  GBB76_11930: branched-chain amino acid ABC transporter permease [K11960]
  GBB76_14215: branched-chain amino acid ABC transporter permease [K11960]
  urtC (GBB76_02480): urea ABC transporter permease subunit UrtC [K11961]
  urtC (GBB76_06865): urea ABC transporter permease subunit UrtC [K11961]
  urtC (GBB76_14540): urea ABC transporter permease subunit UrtC [K11961]
  GBB76_14210: ABC transporter permease [K11961]
  GBB76_11935: ATP-binding cassette domain-containing protein [K11961]
  urtD (GBB76_02485): urea ABC transporter ATP-binding protein UrtD [K11962]
  urtD (GBB76_06870): urea ABC transporter ATP-binding protein UrtD [K11962]
  urtD (GBB76_14545): urea ABC transporter ATP-binding protein UrtD [K11962]
  GBB76_14205: ATP-binding cassette domain-containing protein [K11962]
  urtE (GBB76_02490): urea ABC transporter ATP-binding subunit UrtE [K11963]
  urtE (GBB76_06875): urea ABC transporter ATP-binding subunit UrtE [K11963]
  urtE (GBB76_14550): urea ABC transporter ATP-binding subunit UrtE [K11963]
  GBB76_14200: ATP-binding cassette domain-containing protein [K11963]
  GBB76_11940: ATP-binding cassette domain-containing protein [K11963]
  GBB76_00885: ABC transporter substrate-binding protein [K12368]
  GBB76_00880: ABC transporter permease subunit [K12369]
  GBB76_00875: ABC transporter permease subunit [K12370]
  GBB76_00870: ATP-binding cassette domain-containing protein [K12371]
  GBB76_00865: dipeptide ABC transporter ATP-binding protein [K12372]
  GBB76_16105: ABC transporter substrate-binding protein [K13893]
  GBB76_16110: ABC transporter substrate-binding protein [K13893]
  yejB (GBB76_16115): microcin C ABC transporter permease YejB [K13894]
  GBB76_16120: ABC transporter permease subunit [K13895]
  GBB76_16125: dipeptide ABC transporter ATP-binding protein [K13896]
  cbiM (GBB76_11710): cobalt transporter CbiM [K02007]
  cbiQ (GBB76_11720): cobalt ECF transporter T component CbiQ [K02008]
  GBB76_11725: ATP-binding cassette domain-containing protein [K02006]
  GBB76_11705: DUF4198 domain-containing protein [K10094]
  GBB76_11715: cobalamin biosynthesis protein CbiL [K16915]
  GBB76_17850: BioY family transporter [K03523]
  GBB76_17845: energy-coupling factor transporter transmembrane protein EcfT [K16783]
  GBB76_17840: ATP-binding cassette domain-containing protein [K16784; EC 7.6.2.-]
  GBB76_04815: lipoprotein-releasing ABC transporter permease subunit [K09808]
  GBB76_04810: ATP-binding cassette domain-containing protein [K09810; EC 7.6.2.-]
  ccmD (GBB76_08420): heme exporter protein CcmD [K02196]
  GBB76_08415: heme transporter HemC [K02195]
  ccmB (GBB76_11515): heme exporter protein CcmB [K02194]
  ccmA (GBB76_11520): heme ABC exporter ATP-binding protein CcmA [K02193; EC 7.6.2.5]
  lptF (GBB76_01995): LPS export ABC transporter permease LptF [K07091]
  lptG (GBB76_01990): LPS export ABC transporter permease LptG [K11720]
  lptB (GBB76_16650): LPS export ABC transporter ATP-binding protein [K06861; EC 7.5.2.5]
  GBB76_11155: cell division protein [K09811]
  ftsE (GBB76_11160): cell division ATP-binding protein FtsE [K09812]
  GBB76_05105: ATP-binding cassette domain-containing protein [K11085; EC 7.5.2.6]
  GBB76_01350: ATP-binding cassette domain-containing protein [K24821]
  GBB76_07150: ATP-binding cassette domain-containing protein [K18893]
  GBB76_12440: type I secretion system permease/ATPase [K12536]
  cydC (GBB76_15620): thiol reductant ABC exporter subunit CydC [K16012]
  cydC (GBB76_04045): thiol reductant ABC exporter subunit CydC [K16012]
  cydD (GBB76_15615): thiol reductant ABC exporter subunit CydD [K16013]
  cydD (GBB76_04040): thiol reductant ABC exporter subunit CydD [K16013]
  macB (GBB76_13420): MacB family efflux pump subunit [K05685; EC 7.6.2.-]
  macB (GBB76_17940): MacB family efflux pump subunit [K05685; EC 7.6.2.-]
  GBB76_00205: ATP-binding cassette domain-containing protein [K02471]
